UMP biosynthesis via de novo pathway in Petrocella atlantisensis

Class: Pyrimidine metabolism. Proteins placed by automatic annotation (unreviewed entries).

Sub-pathway: (S)-dihydroorotate from bicarbonate
Step 1 of 3: carbamoyl-phosphate synthase (glutamine-hydrolyzing) (EC 6.3.5.5); glutaminase (EC 3.5.1.2). Genes: pyrAA (PATL70BA_0979, A0A3P7NVE9), pyrAA (PATL70BA_2956, A0A3P7S1Z2)
  hydrogencarbonate + L-glutamine + 2 ATP + H2O = carbamoyl phosphate + L-glutamate + 2 ADP + phosphate + 2 H(+) [RHEA:18633]
  L-glutamine + H2O = L-glutamate + NH4(+) [RHEA:15889]
Step 1 of 3: carbamoyl-phosphate synthase (glutamine-hydrolyzing) (EC 6.3.5.5); carbamoyl-phosphate synthase (ammonia) (EC 6.3.4.16). Genes: pyrAB (PATL70BA_0978, A0A3P7NUM8), pyrAB (PATL70BA_2957, A0A3P7PZ72)
  hydrogencarbonate + L-glutamine + 2 ATP + H2O = carbamoyl phosphate + L-glutamate + 2 ADP + phosphate + 2 H(+) [RHEA:18633]
  hydrogencarbonate + NH4(+) + 2 ATP = carbamoyl phosphate + 2 ADP + phosphate + 2 H(+) [RHEA:18029]
Step 2 of 3: aspartate carbamoyltransferase (EC 2.1.3.2). Genes: pyrB (PATL70BA_0141, A0A3P7P6K8), pyrB (PATL70BA_0735, A0A3P7P8S8)
  carbamoyl phosphate + L-aspartate = N-carbamoyl-L-aspartate + phosphate + H(+) [RHEA:20013]
Step 3 of 3: dihydroorotase (EC 3.5.2.3). Genes: pyrC (PATL70BA_0981, A0A3P7PRB2)
  (S)-dihydroorotate + H2O = N-carbamoyl-L-aspartate + H(+) [RHEA:24296]

Sub-pathway: orotate from (S)-dihydroorotate (NAD(+) route)
Step 1 of 1: dihydroorotate dehydrogenase (NAD(+)) (EC 1.3.1.14). Genes: pyrD (PATL70BA_0976, A0A3P7RVV9)
  (S)-dihydroorotate + NAD(+) = orotate + NADH + H(+) [RHEA:13513]
  (S)-dihydroorotate + A = orotate + AH2 [RHEA:18073]

Sub-pathway: UMP from orotate
Step 1 of 2: orotate phosphoribosyltransferase (EC 2.4.2.10). Genes: pyrE (PATL70BA_0975, A0A3P7PUG8)
  orotidine 5'-phosphate + diphosphate = orotate + 5-phospho-alpha-D-ribose 1-diphosphate [RHEA:10380]
Step 2 of 2: orotidine-5'-phosphate decarboxylase (EC 4.1.1.23). Genes: pyrF (PATL70BA_0980, A0A3P7RVQ0)
  orotidine 5'-phosphate + H(+) = UMP + CO2 [RHEA:11596]

Not placed at a step:
Member: dihydrouracil dehydrogenase (NAD(+)) (EC 1.3.1.1). Genes: PATL70BA_2725 (A0A3P7PI77)
  5,6-dihydrouracil + NAD(+) = uracil + NADH + H(+) [RHEA:20189]
  5,6-dihydrothymine + NAD(+) = thymine + NADH + H(+) [RHEA:28791]
Other members. Genes: pyrK (PATL70BA_0977, A0A3P7P9K1)
